spermidine hydroxycinnamic acid conjugates biosynthesis

Organism: Brassica rapa FPsc
Source: Brapa_FPscCyc table of 20180702 (computationally predicted pathway/genome database)

Identifier: PWY-6442
Synonyms: spermidine phenylpropanoid conjugates biosynthesis; polyamine conjugates biosynthesis
Pathway class: Nitrogen-Containing Secondary Compound Biosynthesis
Evidence in the reference record: experimental
References: PMID 19077165, 19762055

Summary (from the reference record of this pathway):
Polyamine hydroxycinnamic acid conjugates (polyamine phenylpropanoid conjugates) belong to the larger group of hydroxycinnamic acid amides. Polyamine conjugates have been identified in flowers of many plant species. Their exact role has not been proved. They may offer pollen grains protection against environmental stresses such as UV irradiation as well as pathogen attack. The accumulation of polyamine conjugates in pollen has also been associated with fertility. Dihydroxyferuloyl-sinapoyl spermidine is the predominant polyamine conjugate found in Arabidopsis flowers buds [PMID 19077165]. The biosynthetic pathway leading to this spermidine conjugate has only been proposed recently. Biochemical and genetic data demonstrated the involvement of a spermidine hydroxycinnamoyl transferase (SHT), an O-methyltransferase (TSM1), and a cytochrome P450 monooxygenase (CYP98A8). Similar gene expression profiles were found for SHT, TSM1 and CYP98A8.

Reaction steps:
1. 3 (E)-4-coumaroyl-CoA + spermidine => 3 H+ + tricoumaroyl spermidine + 3 coenzyme A (EC 2.3.1.M34; RXN-11257)
   enzyme: spermidine:4-coumaroyl-CoA N-acyltransferase, encoded by Brara.F02481, Brara.F02618, Brara.I01107
2. tricoumaroyl spermidine + 3 reduced two electron carrier + 3 dioxygen => tricaffeoyl spermidine + 3 oxidized electron carrier + 3 H2O (EC 1.14.99; RXN-11260)
   enzyme: tricoumaroyl spermidine hydroxylase, encoded by Brara.G02269
3. 3 (E)-caffeoyl-CoA + spermidine => 3 H+ + 3 coenzyme A + tricaffeoyl spermidine (EC 2.3.1.M34; RXN-11258)
   enzyme: spermidine:caffeoyl-CoA N-acyltransferase, encoded by Brara.F02481, Brara.F02618, Brara.I01107
4. 3 S-adenosyl-L-methionine + tricaffeoyl spermidine => 3 H+ + triferuloyl spermidine + 3 S-adenosyl-L-homocysteine (EC 2.1.1; RXN-11261)
   enzyme: tricaffeoyl spermidine O-methyltransferase, encoded by Brara.B01753, Brara.B01755, Brara.G02754, Brara.H00762, Brara.H02089, Brara.K01138
   follows step 2
5. 3 feruloyl-CoA + spermidine => 3 H+ + 3 coenzyme A + triferuloyl spermidine (EC 2.3.1.M34; RXN-11259)
   enzyme: spermidine:feruloyl-CoA N-acyltransferase, encoded by Brara.F02481, Brara.F02618, Brara.I01107
6. triferuloyl spermidine + 3 dioxygen + 3 reduced two electron carrier => trihydroxyferuloyl spermidine + 3 H2O + 3 oxidized electron carrier (EC 1.14.99; RXN-11262)
   enzyme: triferuloyl spermidine hydroxylase, encoded by Brara.G02269
   follows step 4
7. S-adenosyl-L-methionine + trihydroxyferuloyl spermidine => H+ + dihydroxyferuloyl-sinapoyl spermidine + S-adenosyl-L-homocysteine (EC 2.1.1; RXN-11263)
   enzyme: trihydroxyferuloyl spermidine O-methyltransferase, encoded by Brara.B01753, Brara.B01755, Brara.G02754, Brara.H00762, Brara.H02089, Brara.K01138

Genes (10): Brara.F02481, Brara.F02618, Brara.I01107, Brara.G02269, Brara.B01753, Brara.B01755, Brara.G02754, Brara.H00762, Brara.H02089, Brara.K01138
